A KEGG organism pathway
Organism: Lytechinus variegatus (green sea urchin) (Eukaryotes > Animals > other Deuterostomes > Echinoderms)
Derived from the reference map by orthology, which does not show that the pathway is active here.

[Reaction sequence 1]
Step 1: D-Mannose => D-Mannose 6-phosphate. ATP + D-Mannose <=> ADP + D-Mannose 6-phosphate (R01326, EC 2.7.1.1). Catalysed by hexokinase: 121424935, 121425403.
Step 2: D-Mannose 6-phosphate <=> D-Mannose 1-phosphate (R01818, EC 5.4.2.8). Catalysed by phosphomannomutase: 121422382, 121422808.
Step 3: D-Mannose 1-phosphate => GDP-mannose. GTP + D-Mannose 1-phosphate <=> Diphosphate + GDP-mannose (R00885, EC 2.7.7.13). Catalysed by mannose-1-phosphate guanylyltransferase: gmppb (121411810), gmppa (121423370).

[Reaction sequence 2]
Step 1: GDP-mannose => GDP-4-dehydro-6-deoxy-D-mannose. GDP-mannose <=> GDP-4-dehydro-6-deoxy-D-mannose + H2O (R00888, EC 4.2.1.47). Catalysed by GDPmannose 4,6-dehydratase: gmds (121407515).
Step 2: GDP-4-dehydro-6-deoxy-D-mannose => GDP-L-fucose. GDP-L-fucose + NADP+ <=> GDP-4-dehydro-6-deoxy-D-mannose + NADPH + H+ (R05692, EC 1.1.1.271). Catalysed by GDP-L-fucose synthase: tsta3 (121405666).

[Further reactions]
D-Fructose 6-phosphate <=> D-Mannose 6-phosphate. D-Mannose 6-phosphate <=> D-Fructose 6-phosphate (R00772, EC 5.3.1.8). Catalysed by mannose-6-phosphate isomerase: mpi (121429951).
D-Fructose => D-Fructose 6-phosphate. ATP + D-Fructose <=> ADP + D-Fructose 6-phosphate (R00760, EC 2.7.1.1). Catalysed by hexokinase: 121424935, 121425403.
D-Fructose 6-phosphate => D-Fructose 1,6-bisphosphate. ATP + D-Fructose 6-phosphate <=> ADP + D-Fructose 1,6-bisphosphate (R00756, EC 2.7.1.11). Catalysed by 6-phosphofructokinase 1: 121426977.
D-Fructose 1,6-bisphosphate => D-Fructose 6-phosphate. D-Fructose 1,6-bisphosphate + H2O <=> D-Fructose 6-phosphate + Orthophosphate (R00762, EC 3.1.3.11). Catalysed by fructose-1,6-bisphosphatase I: 121415073, 121415180.
D-Fructose 1,6-bisphosphate <=> D-Glyceraldehyde 3-phosphate. D-Fructose 1,6-bisphosphate <=> Glycerone phosphate + D-Glyceraldehyde 3-phosphate (R01068, EC 4.1.2.13). Catalysed by fructose-bisphosphate aldolase, class I: 121408757.
D-Glyceraldehyde 3-phosphate <=> Glycerone phosphate (R01015, EC 5.3.1.1). Catalysed by triosephosphate isomerase (TIM): 121427447.
beta-D-Fructose 2,6-bisphosphate => D-Fructose 6-phosphate. beta-D-Fructose 2,6-bisphosphate + H2O <=> D-Fructose 6-phosphate + Orthophosphate (R00763, EC 3.1.3.46). Catalysed by fructose-2,6-bisphosphatase: 121405837, 121405925, 121406141; 6-phosphofructo-2-kinase / fructose-2,6-biphosphatase 1: 121411077.
D-Fructose => D-Fructose 1-phosphate. ATP + D-Fructose <=> ADP + D-Fructose 1-phosphate (R00866, EC 2.7.1.3). Catalysed by ketohexokinase: khk (121417320).
D-Fructose 1-phosphate <=> Glycerone phosphate + D-Glyceraldehyde (R02568, EC 4.1.2.13). Catalysed by fructose-bisphosphate aldolase, class I: 121408757.
D-Glyceraldehyde => D-Glyceraldehyde 3-phosphate. ATP + D-Glyceraldehyde <=> ADP + D-Glyceraldehyde 3-phosphate (R01059, EC 2.7.1.28). Catalysed by triose/dihydroxyacetone kinase / FAD-AMP lyase (cyclizing): 121418649.
beta-D-Fructose 2,6-bisphosphate => beta-D-Fructose 6-phosphate. beta-D-Fructose 2,6-bisphosphate + H2O <=> beta-D-Fructose 6-phosphate + Orthophosphate (R02731, EC 3.1.3.46). Catalysed by fructose-2,6-bisphosphatase: 121405837, 121405925, 121406141.
D-Sorbitol <=> D-Fructose. D-Sorbitol + NAD+ <=> D-Fructose + NADH + H+ (R00875, EC 1.1.1.14). Catalysed by L-iditol 2-dehydrogenase: 121414237, 121416258, 121416289.
D-Sorbitol <=> alpha-D-Glucose. D-Sorbitol + NADP+ <=> alpha-D-Glucose + NADPH + H+ (R01787, EC 1.1.1.21). Catalysed by aldehyde reductase: 121422977, 121425282, 121431945, 121432121.
alpha-D-Glucose <=> D-Fructose (R00878, EC 5.3.1.5). Catalysed by xylose isomerase: 121431111.
L-Fucose => L-Fucose 1-phosphate. ATP + L-Fucose <=> ADP + L-Fucose 1-phosphate (R03161, EC 2.7.1.52). Catalysed by fucokinase: fcsk (121408044).
L-Fucose 1-phosphate <=> GDP-L-fucose. GTP + L-Fucose 1-phosphate <=> Diphosphate + GDP-L-fucose (R01951, EC 2.7.7.30). Catalysed by fucose-1-phosphate guanylyltransferase: 121431946.
L-Fuconate => 2-Dehydro-3-deoxy-L-fuconate. L-Fuconate <=> 2-Dehydro-3-deoxy-L-fuconate + H2O (R03688, EC 4.2.1.68). Catalysed by L-fuconate dehydratase: enosf1 (121431112).

The pathway described above: Fructose and mannose metabolism - Lytechinus variegatus (green sea urchin)
KEGG pathway lvg00051
Class: Metabolism > Carbohydrate metabolism

[Modules complete in this genome]
GDP-L-Fuc biosynthesis, GDP-Man => GDP-L-Fuc (M01016)
GDP-Man biosynthesis, Man => GDP-Man (M01015)
GDP-Man biosynthesis, Fru-6P => GDP-Man (M01000)
